XMP biosynthesis via de novo pathway in Natronorubrum thiooxidans

Class: Purine metabolism. Proteins placed by automatic annotation (unreviewed entries).

Sub-pathway: XMP from IMP
Step 1 of 1: IMP dehydrogenase (EC 1.1.1.205). Genes: guaB (SAMN05421752_104251, A0A1N7EM97)
  IMP + NAD(+) + H2O = XMP + NADH + H(+) [RHEA:11708]
